Organism: Arabidopsis thaliana
Source: MapMan bin assignment (MapMan store resource 532)

Nicotinamidase (3):
- NIC1 (nicotinamidase 1)
- NIC2 (nicotinamidase 2)
- NIC3 (nicotinamidase 3)

Nicotinate phosphoribosyltransferase (2):
NAPRT2 NAPRT1

MapMan bin: Coenzyme metabolism > NAD/NADP biosynthesis > Preiss-Handler salvage pathway
Identifier: 7.9.2
Parent bin: Coenzyme metabolism > NAD/NADP biosynthesis
Child terms with annotated genes: Coenzyme metabolism > NAD/NADP biosynthesis > Preiss-Handler salvage pathway > nicotinamidase (NIC) (3); Coenzyme metabolism > NAD/NADP biosynthesis > Preiss-Handler salvage pathway > nicotinate phosphoribosyltransferase (NAPRT) (2)
